Galactose metabolism in Cryobacterium arcticum

Class: Carbohydrate metabolism. Proteins placed by automatic annotation (unreviewed entries).

Member: galactokinase (EC 2.7.1.6). Genes: galK (PA27867_2846, A0A1B1BMK4), galK (CTB96_18345, A0A317ZPX1)
  alpha-D-galactose + ATP = alpha-D-galactose 1-phosphate + ADP + H(+) [RHEA:13553]
Member: UDP-glucose--hexose-1-phosphate uridylyltransferase (EC 2.7.7.12). Genes: PA27867_2845 (A0A1B1BN52), galT (CTB96_18340, A0A317ZPY0)
  alpha-D-galactose 1-phosphate + UDP-alpha-D-glucose = alpha-D-glucose 1-phosphate + UDP-alpha-D-galactose [RHEA:13989]
Member: UDP-glucose 4-epimerase (EC 5.1.3.2). Genes: PA27867_0648 (A0A1B1BGH4), galE (CTB96_09135, A0A317ZUK4)
  UDP-alpha-D-glucose = UDP-alpha-D-galactose [RHEA:22168]
